Pathway: Caprolactam degradation - Mycolicibacter minnesotensis
KEGG pathway mmin00930
Organism: Mycolicibacter minnesotensis (Prokaryotes > Bacteria > Actinomycetota > Mycolicibacter)
The steps and any description are KEGG's general ones. This genome's genes are matched to them by orthology.
Class: Metabolism > Xenobiotics biodegradation and metabolism

Reactions
Adipyl-CoA => 5-Carboxy-2-pentenoyl-CoA. Adipyl-CoA + FAD <=> 5-Carboxy-2-pentenoyl-CoA + FADH2 (R06943, EC 1.3.99.-). Catalysed by acyl-CoA dehydrogenase: MMIN_35310.
5-Carboxy-2-pentenoyl-CoA => (3S)-3-Hydroxyadipyl-CoA. 5-Carboxy-2-pentenoyl-CoA + H2O <=> (3S)-3-Hydroxyadipyl-CoA (R06942, EC 4.2.1.17). Catalysed by enoyl-CoA hydratase: echA17 (MMIN_04740), echA8 (MMIN_26590), echA14 (MMIN_30120), MMIN_38430; 3-hydroxyacyl-CoA dehydrogenase / enoyl-CoA hydratase / 3-hydroxybutyryl-CoA epimerase: fadB (MMIN_23930).
(3S)-3-Hydroxyadipyl-CoA => 3-Oxoadipyl-CoA. (3S)-3-Hydroxyadipyl-CoA + NAD+ <=> 3-Oxoadipyl-CoA + NADH + H+ (R06941, EC 1.1.1.35). Catalysed by 3-hydroxyacyl-CoA dehydrogenase / enoyl-CoA hydratase / 3-hydroxybutyryl-CoA epimerase: fadB.
Cyclohexane => Cyclohexanol. Cyclohexane + Oxygen + NADH + H+ <=> Cyclohexanol + NAD+ + H2O (R06945, EC 1.14.15.3). Catalysed by alkane 1-monooxygenase: MMIN_14500.
